One subsystem of Gut microbiome atlas model msp_0240, a genome-scale metabolic model of unclassified Oscillospiraceae (metagenomic species pangenome msp_0240): 4 reactions.
The model file names no subsystems; reactions are grouped by the subsystem or pathway that their identifiers have in BiGG, VMH, KEGG or MetaCyc, so a group may be only a fragment of its pathway.

1. Carbonic acid hydro-lyase, EC 4.2.1.1
   H+ + H2CO3 <=> H2O + CO2  (cytosol)

2. Ammonia:(acceptor) oxidoreductase, EC 1.7.1.10, 1.7.99.1
   NADH + 2 H+ + Hydroxylamine => H2O + NAD + NH3  (cytosol)

3. Nitrile aminohydrolase, EC 3.5.5.1, 3.5.5.2, 3.5.5.5, 3.5.5.7
   2 H2O + R-CN <=> NH3 + Carboxylic acid  (cytosol)

4. ATP:carbamate phosphotransferase, EC 2.7.2.2
   ADP + Carbamoylphosphate => ATP + H+ + Carbamate  (cytosol)

Subsystem: Nitrogen metabolism